Fatty acid beta-oxidation in Gillisia hiemivivida

Class: Lipid metabolism. Proteins placed by automatic annotation (unreviewed entries).

Member: 3-hydroxyacyl-CoA dehydrogenase (EC 1.1.1.35). Genes: ES724_03675 (A0A5C7A0P4)
  a (3S)-3-hydroxyacyl-CoA + NAD(+) = a 3-oxoacyl-CoA + NADH + H(+) [RHEA:22432]
